Isopentenyl diphosphate biosynthesis via mevalonate pathway in Halorubrum halodurans

Class: Isoprenoid biosynthesis. Proteins placed by automatic annotation (unreviewed entries).

Sub-pathway: isopentenyl diphosphate from (R)-mevalonate
Step 1 of 3: mevalonate kinase (EC 2.7.1.36). Genes: mvk (DJ70_01085, A0A256IS26)
  (R)-mevalonate + ATP = (R)-5-phosphomevalonate + ADP + H(+) [RHEA:17065]
